A KEGG organism pathway
Organism: Polynucleobacter corsicus (Prokaryotes > Bacteria > Betaproteobacteria > Polynucleobacter)
Derived from the reference map by orthology, which does not show that the pathway is active here.

Reactions
* di-trans,poly-cis-Undecaprenyl diphosphate => di-trans,poly-cis-Undecaprenyl phosphate. di-trans,poly-cis-Undecaprenyl diphosphate + H2O <=> di-trans,poly-cis-Undecaprenyl phosphate + Orthophosphate (R05627, EC 3.6.1.27). Catalysed by undecaprenyl-diphosphatase: C2747_01345.

Compounds on the reference map, across all species
UDP-N-acetyl-alpha-D-glucosamine; Choline; D-Alanine; CDP-choline; Phosphatidylglycerol; CDP-glycerol; Choline phosphate; 1,2-Diacyl-sn-glycerol; CDP-ribitol; di-trans,poly-cis-Undecaprenyl diphosphate; UDP-2-acetamido-4-dehydro-2,6-dideoxyglucose; di-trans,poly-cis-Undecaprenyl phosphate; N-Acetyl-beta-D-mannosaminyl-(1->4)-N-acetyl-alpha-D-glucosaminyl-diphospho-ditrans,octacis-undecaprenol; UDP-D-glucose; UDP-D-galactose; UDP-N-acetyl-D-glucosamine; UDP-N-acetyl-D-galactosamine; UDP-N-acetyl-D-mannosamine; beta-GlcNAc-P-undecaprenol; N-Acetyl-alpha-D-glucosaminyl-diphospho-ditrans,octacis-undecaprenol; 4-O-[(2R)-1-Glycerophospho]-N-acetyl-beta-D-mannosaminyl-(1->4)-N-acetyl-alpha-D-glucosaminyl-diphospho-ditrans,octacis-undecaprenol; PolyGroP-WTA; alpha-Glycosylated WTA; Und-PP-GlcNAc-ManNAc-GroP-RboP; PolyRboP-WTA; beta-Glycosylated WTA; (Ala)1 (Glc)1 (GlcNAc)1 (Gro)1 (ManNAc)1 (Rib-ol)2 (*)1 (P)3 (PP-Und)1; (GlcNAc)1 (Gro)2 (ManNAc)1 (P)2 (PP-Und)1; (GlcNAc)1 (Gro)2 (ManNAc)1 (Rib-ol)1 (*)1 (P)3 (PP-Und)1; alpha-O-GlcNAcylated WTA; (Ala)1 (GlcNAc)2 (Gro)2 (ManNAc)1 (Rib-ol)1 (*)1 (P)3 (PP-Und)1; beta-O-GlcNAcylated WTA; (Ala)1 (GlcNAc)2 (Gro)2 (ManNAc)1 (Rib-ol)1 (*)1 (P)3 (PP-Und)1; (GlcNAc)2 (Gro)2 (ManNAc)1 (Rib-ol)1 (*)1 (P)3 (PP-Und)1; (Ala)1 (GlcNAc)2 (Gro)2 (ManNAc)1 (Rib-ol)1 (*)1 (P)3 (PP-Und)1; (Ala)1 (Glc)1 (GlcNAc)1 (Gro)2 (ManNAc)1 (*)1 (P)2 (PP-Und)1; beta-Glc-DAG; Glc2-DAG; GroP-Glc2DAG; Polyglycerolphosphate lipoteichoic acid; (DAG)1 (Glc)2 (GlcNAc)1 (Gro)2 (*)1 (P)2; (Ala)1 (DAG)1 (Glc)2 (GlcNAc)1 (Gro)2 (*)1 (P)2; alpha-Glc-DAG; GalGlc-DAG; GroP-Gal-Glc-DAG; Polyglycerolphosphate lipoteichoic acid; Und-P-Gal; (DAG)1 (Gal)2 (Glc)1 (Gro)2 (*)1 (P)2; (Ala)1 (DAG)1 (Gal)2 (Glc)1 (Gro)2 (*)1 (P)2; UDP-AATGal; (FucNAc4N)1 (PP-Und)1; (FucNAc4N)1 (Glc)1 (PP-Und)1; (FucNAc4N)1 (Glc)1 (Rib-ol)1 (P)1 (PP-Und)1; (FucNAc4N)1 (GalNAc)1 (Glc)1 (Rib-ol)1 (P)1 (PP-Und)1; (FucNAc4N)1 (GalNAc)2 (Glc)1 (Rib-ol)1 (P)1 (PP-Und)1; (Cho)1 (FucNAc4N)1 (GalNAc)2 (Glc)1 (Rib-ol)1 (P)2 (PP-Und)1; (Cho)2 (FucNAc4N)1 (GalNAc)2 (Glc)1 (Rib-ol)1 (P)3 (PP-Und)1; (Cho)4 (FucNAc4N)2 (GalNAc)4 (Glc)2 (Rib-ol)2 (*)1 (P)6 (PP-Und)1; (Cho)4 (DAG)1 (FucNAc4N)2 (GalNAc)4 (Glc)3 (Rib-ol)2 (*)1 (P)6

Name of this pathway: Teichoic acid biosynthesis - Polynucleobacter corsicus
KEGG pathway pcos00552
Class: Metabolism > Glycan biosynthesis and metabolism

Teichoic acids (TAs) are a class of cell surface glycopolymers found in the cell wall of Gram-positive bacteria. They are anionic polymers consisting of glycerol phosphate (GroP) or ribitol phosphate (RboP) repeat units linked by phosphodiester bonds. There are two types of teichoic acids: wall teichoic acid (WTA), which is attached to peptidoglycan by a disaccharide linkage unit, and lipoteichoic acid (LTA), which is attached to the plasma membrane by the Glc-DAG anchor. The repat units of both WTA and LTA may further be modified by glycosyl residues and/or D-alanine esters, generating structural variations.

Related pathways
* Glycerolipid metabolism; Terpenoid backbone biosynthesis
